EMBL GEMs Providencia heimbachae P12672: Glycerophospholipid metabolism (part 2 of 2)
Organism: Providencia heimbachae P12672
224 reactions and 25 genes.
The model file names no subsystems; reactions are grouped by the subsystem or pathway that their identifiers have in BiGG, VMH, KEGG or MetaCyc, so a group may be only a fragment of its pathway.

116. Lysophospholipase L2 (2-acylglycerophosphotidate, n-C14:1), EC 3.1.1.5
   2-tetradec-7-enoyl-sn-glycerol 3-phosphate + H2O => Glycerol 3-phosphate + 2 H+ + Tetradecenoate (n-C14:1)  (cytosol)
   Genes: WP_068439806.1

117. Lysophospholipase L2 (2-acylglycerophosphotidate, n-C16:0), EC 3.1.1.5
   2-hexadecanoyl-sn-glycerol 3-phosphate + H2O => Glycerol 3-phosphate + 2 H+ + Hexadecanoate (n-C16:0)  (cytosol)
   Genes: WP_068439806.1

118. Lysophospholipase L2 (2-acylglycerophosphotidate, n-C16:1)
   2-hexadec-9-enoyl-sn-glycerol 3-phosphate + H2O => Glycerol 3-phosphate + 2 H+ + Hexadecenoate (n-C16:1)  (cytosol)
   Genes: WP_068439806.1

119. Lysophospholipase L2 (2-acylglycerophosphotidate, n-C18:0), EC 3.1.1.5
   2-octadecanoyl-sn-glycerol 3-phosphate + H2O => Glycerol 3-phosphate + 2 H+ + Octadecanoate (n-C18:0)  (cytosol)
   Genes: WP_068439806.1

120. Lysophospholipase L2 (2-acylglycerophosphotidate, n-C18:1)
   2-octadec-11-enoyl-sn-glycerol 3-phosphate + H2O => Glycerol 3-phosphate + 2 H+ + Octadecenoate (n-C18:1)  (cytosol)
   Genes: WP_068439806.1

121. Lysophospholipase L2 (2-acylglycerophosphoethanolamine, n-C12:0)
   2-Acyl-sn-glycero-3-phosphoethanolamine (n-C12:0) + H2O => Dodecanoate (n-C12:0) + Sn-Glycero-3-phosphoethanolamine + H+  (cytosol)
   Genes: WP_068439806.1

122. Glycerophosphodiester phosphodiesterase (Glycerophosphoethanolamine), EC 3.1.4.46
   Sn-Glycero-3-phosphoethanolamine + H2O => Ethanolamine + Glycerol 3-phosphate + H+  (cytosol)
   Genes: WP_068439582.1 or WP_068440637.1

123. Lysophospholipase L2 (2-acylglycerophosphoethanolamine, n-C14:0)
   2-Acyl-sn-glycero-3-phosphoethanolamine (n-C14:0) + H2O => Sn-Glycero-3-phosphoethanolamine + H+ + Tetradecanoate (n-C14:0)  (cytosol)
   Genes: WP_068439806.1

124. Lysophospholipase L2 (2-acylglycerophosphoethanolamine, n-C14:1)
   2-Acyl-sn-glycero-3-phosphoethanolamine (n-C14:1) + H2O => Sn-Glycero-3-phosphoethanolamine + H+ + Tetradecenoate (n-C14:1)  (cytosol)
   Genes: WP_068439806.1

125. Lysophospholipase L2 (2-acylglycerophosphoethanolamine, n-C16:0), EC 3.1.1.5
   2-Acyl-sn-glycero-3-phosphoethanolamine (n-C16:0) + H2O => Sn-Glycero-3-phosphoethanolamine + H+ + Hexadecanoate (n-C16:0)  (cytosol)
   Genes: WP_068439806.1

126. Lysophospholipase L2 (2-acylglycerophosphoethanolamine, n-C16:1)
   2-Acyl-sn-glycero-3-phosphoethanolamine (n-C16:1) + H2O => Sn-Glycero-3-phosphoethanolamine + H+ + Hexadecenoate (n-C16:1)  (cytosol)
   Genes: WP_068439806.1

127. Lysophospholipase L2 (2-acylglycerophosphoethanolamine, n-C18:0), EC 3.1.1.5
   2-Acyl-sn-glycero-3-phosphoethanolamine (n-C18:0) + H2O => Sn-Glycero-3-phosphoethanolamine + H+ + Octadecanoate (n-C18:0)  (cytosol)
   Genes: WP_068439806.1

128. Lysophospholipase L2 (2-acylglycerophosphoethanolamine, n-C18:1)
   2-Acyl-sn-glycero-3-phosphoethanolamine (n-C18:1) + H2O => Sn-Glycero-3-phosphoethanolamine + H+ + Octadecenoate (n-C18:1)  (cytosol)
   Genes: WP_068439806.1

129. Lysophospholipase L2 (2-acylglycerophosphoglycerol, n-C12:0)
   2-Acyl-sn-glycero-3-phosphoglycerol (n-C12:0) + H2O => Dodecanoate (n-C12:0) + Glycerophosphoglycerol + H+  (cytosol)
   Genes: WP_068439806.1

130. Glycerophosphodiester phosphodiesterase (Glycerophosphoglycerol), EC 3.1.4.46
   Glycerophosphoglycerol + H2O => Glycerol + Glycerol 3-phosphate + H+  (cytosol)
   Genes: WP_068439582.1 or WP_068440637.1

131. Lysophospholipase L2 (2-acylglycerophosphoglycerol, n-C14:0)
   2-Acyl-sn-glycero-3-phosphoglycerol (n-C14:0) + H2O => Glycerophosphoglycerol + H+ + Tetradecanoate (n-C14:0)  (cytosol)
   Genes: WP_068439806.1

132. Lysophospholipase L2 (2-acylglycerophosphoglycerol, n-C14:1)
   2-Acyl-sn-glycero-3-phosphoglycerol (n-C14:1) + H2O => Glycerophosphoglycerol + H+ + Tetradecenoate (n-C14:1)  (cytosol)
   Genes: WP_068439806.1

133. Lysophospholipase L2 (2-acylglycerophosphoglycerol, n-C16:0)
   2-Acyl-sn-glycero-3-phosphoglycerol (n-C16:0) + H2O => Glycerophosphoglycerol + H+ + Hexadecanoate (n-C16:0)  (cytosol)
   Genes: WP_068439806.1

134. Lysophospholipase L2 (2-acylglycerophosphoglycerol, n-C16:1)
   2-Acyl-sn-glycero-3-phosphoglycerol (n-C16:1) + H2O => Glycerophosphoglycerol + H+ + Hexadecenoate (n-C16:1)  (cytosol)
   Genes: WP_068439806.1

135. Lysophospholipase L2 (2-acylglycerophosphoglycerol, n-C18:0)
   2-Acyl-sn-glycero-3-phosphoglycerol (n-C18:0) + H2O => Glycerophosphoglycerol + H+ + Octadecanoate (n-C18:0)  (cytosol)
   Genes: WP_068439806.1

136. Lysophospholipase L2 (2-acylglycerophosphoglycerol, n-C18:1)
   2-Acyl-sn-glycero-3-phosphoglycerol (n-C18:1) + H2O => Glycerophosphoglycerol + H+ + Octadecenoate (n-C18:1)  (cytosol)
   Genes: WP_068439806.1

137. Phosphatidylglycerol phosphate phosphatase (periplasm, n-C14:0), EC 3.1.3.27
   H2O + Phosphatidylglycerophosphate (didodecanoyl, n-C12:0) => Phosphatidylglycerol (didodecanoyl, n-C12:0) + Phosphate  (periplasm)
   Genes: WP_068439287.1 or WP_068444078.1

138. Cardiolipin synthase (periplasmic, n-C12:0)
   2 Phosphatidylglycerol (didodecanoyl, n-C12:0) <=> Cardiolipin (tetradodecanoyl, n-C12:0) + Glycerol  (periplasm)
   Genes: WP_068444169.1

139. Cardiolipin hydrolase (periplasm, n-C12:0)
   Cardiolipin (tetradodecanoyl, n-C12:0) + H2O => H+ + 1,2-didodecanoyl-sn-glycerol 3-phosphate + Phosphatidylglycerol (didodecanoyl, n-C12:0)  (periplasm)

140. Phospholipase A1 (phosphatidate, n-C12:0) (periplasm), EC 3.1.1.32
   H2O + 1,2-didodecanoyl-sn-glycerol 3-phosphate => 2-dodecanoyl-sn-glycerol 3-phosphate + Dodecanoate (n-C12:0)  (periplasm)
   Genes: WP_068439802.1

141. Phospholipase A2 (phosphatidate, n-C12:0) (periplasm), EC 3.1.1.4
   H2O + 1,2-didodecanoyl-sn-glycerol 3-phosphate => 1-dodecanoyl-sn-glycerol 3-phosphate + Dodecanoate (n-C12:0) + H+  (periplasm)
   Genes: WP_068439802.1

142. Lysophospholipase L1 (2-acylglycerophosphotidate, n-C12:0) (periplasm), EC 3.1.1.5
   1-dodecanoyl-sn-glycerol 3-phosphate + H2O => Dodecanoate (n-C12:0) + Glycerol 3-phosphate + H+  (periplasm)
   Genes: WP_068446117.1

143. Phospholipase A1 (phosphatidylglycerol, n-C12:0) (periplasm)
   H2O + Phosphatidylglycerol (didodecanoyl, n-C12:0) => 2-Acyl-sn-glycero-3-phosphoglycerol (n-C12:0) + Dodecanoate (n-C12:0) + H+  (periplasm)
   Genes: WP_068439802.1

144. Phospholipase A2 (phosphatidylglycerol, n-C12:0) (periplasm)
   H2O + Phosphatidylglycerol (didodecanoyl, n-C12:0) => 1-Acyl-sn-glycero-3-phosphoglycerol (n-C12:0) + Dodecanoate (n-C12:0) + H+  (periplasm)
   Genes: WP_068439802.1

145. Lysophospholipase L1 (2-acylglycerophosphoglycerol, n-C12:0) (periplasm)
   1-Acyl-sn-glycero-3-phosphoglycerol (n-C12:0) + H2O => Dodecanoate (n-C12:0) + Glycerophosphoglycerol + H+  (periplasm)
   Genes: WP_068446117.1

146. Glycerophosphodiester phosphodiesterase (Glycerophosphoglycerol), EC 3.1.4.46
   Glycerophosphoglycerol + H2O => Glycerol + Glycerol 3-phosphate + H+  (periplasm)
   Genes: WP_068440637.1

147. Cardiolipin synthase (periplasmic, n-C14:0)
   2 Phosphatidylglycerol (ditetradecanoyl, n-C14:0) <=> Cardiolipin (tetratetradecanoyl, n-C14:0) + Glycerol  (periplasm)
   Genes: WP_068444169.1

148. Cardiolipin hydrolase (periplasm, n-C14:0)
   Cardiolipin (tetratetradecanoyl, n-C14:0) + H2O => H+ + 1,2-ditetradecanoyl-sn-glycerol 3-phosphate + Phosphatidylglycerol (ditetradecanoyl, n-C14:0)  (periplasm)

149. Phospholipase A1 (phosphatidate, n-C14:0) (periplasm), EC 3.1.1.32
   H2O + 1,2-ditetradecanoyl-sn-glycerol 3-phosphate => 2-tetradecanoyl-sn-glycerol 3-phosphate + Tetradecanoate (n-C14:0)  (periplasm)
   Genes: WP_068439802.1

150. Phospholipase A2 (phosphatidate, n-C14:0) (periplasm), EC 3.1.1.4
   H2O + 1,2-ditetradecanoyl-sn-glycerol 3-phosphate => 1-tetradecanoyl-sn-glycerol 3-phosphate + H+ + Tetradecanoate (n-C14:0)  (periplasm)
   Genes: WP_068439802.1

151. Lysophospholipase L1 (2-acylglycerophosphotidate, n-C14:0) (periplasm), EC 3.1.1.5
   1-tetradecanoyl-sn-glycerol 3-phosphate + H2O => Glycerol 3-phosphate + H+ + Tetradecanoate (n-C14:0)  (periplasm)
   Genes: WP_068446117.1

152. Phospholipase A1 (phosphatidylglycerol, n-C14:0) (periplasm)
   H2O + Phosphatidylglycerol (ditetradecanoyl, n-C14:0) => 2-Acyl-sn-glycero-3-phosphoglycerol (n-C14:0) + H+ + Tetradecanoate (n-C14:0)  (periplasm)
   Genes: WP_068439802.1

153. Phospholipase A2 (phosphatidylglycerol, n-C14:0) (periplasm)
   H2O + Phosphatidylglycerol (ditetradecanoyl, n-C14:0) => 1-Acyl-sn-glycero-3-phosphoglycerol (n-C14:0) + H+ + Tetradecanoate (n-C14:0)  (periplasm)
   Genes: WP_068439802.1

154. Lysophospholipase L1 (2-acylglycerophosphoglycerol, n-C14:0) (periplasm)
   1-Acyl-sn-glycero-3-phosphoglycerol (n-C14:0) + H2O => Glycerophosphoglycerol + H+ + Tetradecanoate (n-C14:0)  (periplasm)
   Genes: WP_068446117.1

155. Cardiolipin synthase (periplasmic, n-C14:1)
   2 Phosphatidylglycerol (ditetradec-7-enoyl, n-C14:1) <=> Cardiolipin (tetratetradec-7-enoyl, n-C14:1) + Glycerol  (periplasm)
   Genes: WP_068444169.1

156. Cardiolipin hydrolase (periplasm, n-C14:1)
   Cardiolipin (tetratetradec-7-enoyl, n-C14:1) + H2O => H+ + 1,2-ditetradec-7-enoyl-sn-glycerol 3-phosphate + Phosphatidylglycerol (ditetradec-7-enoyl, n-C14:1)  (periplasm)

157. Phospholipase A1 (phosphatidate, n-C14:1) (periplasm), EC 3.1.1.32
   H2O + 1,2-ditetradec-7-enoyl-sn-glycerol 3-phosphate => 2-tetradec-7-enoyl-sn-glycerol 3-phosphate + Tetradecenoate (n-C14:1)  (periplasm)
   Genes: WP_068439802.1

158. Phospholipase A2 (phosphatidate, n-C14:1) (periplasm), EC 3.1.1.4
   H2O + 1,2-ditetradec-7-enoyl-sn-glycerol 3-phosphate => 1-tetradec-7-enoyl-sn-glycerol 3-phosphate + H+ + Tetradecenoate (n-C14:1)  (periplasm)
   Genes: WP_068439802.1

159. Lysophospholipase L1 (2-acylglycerophosphotidate, n-C14:1) (periplasm), EC 3.1.1.5
   1-tetradec-7-enoyl-sn-glycerol 3-phosphate + H2O => Glycerol 3-phosphate + H+ + Tetradecenoate (n-C14:1)  (periplasm)
   Genes: WP_068446117.1

160. Phospholipase A1 (phosphatidylglycerol, n-C14:1) (periplasm)
   H2O + Phosphatidylglycerol (ditetradec-7-enoyl, n-C14:1) => 2-Acyl-sn-glycero-3-phosphoglycerol (n-C14:1) + H+ + Tetradecenoate (n-C14:1)  (periplasm)
   Genes: WP_068439802.1

161. Phospholipase A2 (phosphatidylglycerol, n-C14:1) (periplasm)
   H2O + Phosphatidylglycerol (ditetradec-7-enoyl, n-C14:1) => 1-Acyl-sn-glycero-3-phosphoglycerol (n-C14:1) + H+ + Tetradecenoate (n-C14:1)  (periplasm)
   Genes: WP_068439802.1

162. Lysophospholipase L1 (2-acylglycerophosphoglycerol, n-C14:1) (periplasm)
   1-Acyl-sn-glycero-3-phosphoglycerol (n-C14:1) + H2O => Glycerophosphoglycerol + H+ + Tetradecenoate (n-C14:1)  (periplasm)
   Genes: WP_068446117.1

163. Cardiolipin synthase (periplasmic, n-C16:0)
   2 Phosphatidylglycerol (dihexadecanoyl, n-C16:0) <=> Cardiolipin (tetrahexadecanoyl, n-C16:0) + Glycerol  (periplasm)
   Genes: WP_068444169.1

164. Cardiolipin hydrolase (periplasm, n-C16:0)
   Cardiolipin (tetrahexadecanoyl, n-C16:0) + H2O => H+ + 1,2-dihexadecanoyl-sn-glycerol 3-phosphate + Phosphatidylglycerol (dihexadecanoyl, n-C16:0)  (periplasm)

165. Phospholipase A1 (phosphatidate, n-C16:0) (periplasm), EC 3.1.1.32
   H2O + 1,2-dihexadecanoyl-sn-glycerol 3-phosphate => 2-hexadecanoyl-sn-glycerol 3-phosphate + Hexadecanoate (n-C16:0)  (periplasm)
   Genes: WP_068439802.1

166. Phospholipase A2 (phosphatidate, n-C16:0) (periplasm), EC 3.1.1.4
   H2O + 1,2-dihexadecanoyl-sn-glycerol 3-phosphate => 1-hexadecanoyl-sn-glycerol 3-phosphate + H+ + Hexadecanoate (n-C16:0)  (periplasm)
   Genes: WP_068439802.1

167. Lysophospholipase L1 (2-acylglycerophosphotidate, n-C16:0) (periplasm), EC 3.1.1.5
   1-hexadecanoyl-sn-glycerol 3-phosphate + H2O => Glycerol 3-phosphate + H+ + Hexadecanoate (n-C16:0)  (periplasm)
   Genes: WP_068446117.1

168. Phospholipase A1 (phosphatidylglycerol, n-C16:0) (periplasm)
   H2O + Phosphatidylglycerol (dihexadecanoyl, n-C16:0) => 2-Acyl-sn-glycero-3-phosphoglycerol (n-C16:0) + H+ + Hexadecanoate (n-C16:0)  (periplasm)
   Genes: WP_068439802.1

169. Phospholipase A2 (phosphatidylglycerol, n-C16:0) (periplasm)
   H2O + Phosphatidylglycerol (dihexadecanoyl, n-C16:0) => 1-Acyl-sn-glycero-3-phosphoglycerol (n-C16:0) + H+ + Hexadecanoate (n-C16:0)  (periplasm)
   Genes: WP_068439802.1

170. Lysophospholipase L1 (2-acylglycerophosphoglycerol, n-C16:0) (periplasm)
   1-Acyl-sn-glycero-3-phosphoglycerol (n-C16:0) + H2O => Glycerophosphoglycerol + H+ + Hexadecanoate (n-C16:0)  (periplasm)
   Genes: WP_068446117.1

171. Cardiolipin synthase (periplasmic, n-C16:1)
   2 Phosphatidylglycerol (dihexadec-9-enoyl, n-C16:1) <=> Cardiolipin (tetrahexadec-9-enoyl, n-C16:1) + Glycerol  (periplasm)
   Genes: WP_068444169.1

172. Cardiolipin hydrolase (periplasm, n-C16:1)
   Cardiolipin (tetrahexadec-9-enoyl, n-C16:1) + H2O => H+ + 1,2-dihexadec-9-enoyl-sn-glycerol 3-phosphate + Phosphatidylglycerol (dihexadec-9-enoyl, n-C16:1)  (periplasm)

173. Phosphatidate phosphatase (periplasmic, n-C16:1)
   H2O + 1,2-dihexadec-9-enoyl-sn-glycerol 3-phosphate => 1,2-Diacyl-sn-glycerol (dihexadec-9-enoyl, n-C16:1) + Phosphate  (periplasm)
   Genes: WP_068444078.1

174. Phospholipase A1 (phosphatidate, n-C16:1) (periplasm)
   H2O + 1,2-dihexadec-9-enoyl-sn-glycerol 3-phosphate => 2-hexadec-9-enoyl-sn-glycerol 3-phosphate + Hexadecenoate (n-C16:1)  (periplasm)
   Genes: WP_068439802.1

175. Phospholipase A2 (phosphatidate, n-C16:1) (periplasm)
   H2O + 1,2-dihexadec-9-enoyl-sn-glycerol 3-phosphate => 1-hexadec-9-enoyl-sn-glycerol 3-phosphate + H+ + Hexadecenoate (n-C16:1)  (periplasm)
   Genes: WP_068439802.1

176. Lysophospholipase L1 (2-acylglycerophosphotidate, n-C16:1) (periplasm)
   1-hexadec-9-enoyl-sn-glycerol 3-phosphate + H2O => Glycerol 3-phosphate + H+ + Hexadecenoate (n-C16:1)  (periplasm)
   Genes: WP_068446117.1

177. Phospholipase A1 (phosphatidylglycerol, n-C16:1) (periplasm)
   H2O + Phosphatidylglycerol (dihexadec-9-enoyl, n-C16:1) => 2-Acyl-sn-glycero-3-phosphoglycerol (n-C16:1) + H+ + Hexadecenoate (n-C16:1)  (periplasm)
   Genes: WP_068439802.1

178. Phospholipase A2 (phosphatidylglycerol, n-C16:1) (periplasm)
   H2O + Phosphatidylglycerol (dihexadec-9-enoyl, n-C16:1) => 1-Acyl-sn-glycero-3-phosphoglycerol (n-C16:1) + H+ + Hexadecenoate (n-C16:1)  (periplasm)
   Genes: WP_068439802.1

179. Lysophospholipase L1 (2-acylglycerophosphoglycerol, n-C16:1) (periplasm)
   1-Acyl-sn-glycero-3-phosphoglycerol (n-C16:1) + H2O => Glycerophosphoglycerol + H+ + Hexadecenoate (n-C16:1)  (periplasm)
   Genes: WP_068446117.1

180. Cardiolipin synthase (periplasmic, n-C18:0)
   2 Phosphatidylglycerol (dioctadecanoyl, n-C18:0) <=> Cardiolipin (tetraoctadecanoyl, n-C18:0) + Glycerol  (periplasm)
   Genes: WP_068444169.1

181. Cardiolipin hydrolase (periplasm, n-C18:0)
   Cardiolipin (tetraoctadecanoyl, n-C18:0) + H2O => H+ + 1,2-dioctadecanoyl-sn-glycerol 3-phosphate + Phosphatidylglycerol (dioctadecanoyl, n-C18:0)  (periplasm)

182. Phospholipase A1 (phosphatidate, n-C18:0) (periplasm), EC 3.1.1.32
   H2O + 1,2-dioctadecanoyl-sn-glycerol 3-phosphate => 2-octadecanoyl-sn-glycerol 3-phosphate + Octadecanoate (n-C18:0)  (periplasm)
   Genes: WP_068439802.1

183. Phospholipase A2 (phosphatidate, n-C18:0) (periplasm), EC 3.1.1.4
   H2O + 1,2-dioctadecanoyl-sn-glycerol 3-phosphate => 1-octadecanoyl-sn-glycerol 3-phosphate + H+ + Octadecanoate (n-C18:0)  (periplasm)
   Genes: WP_068439802.1

184. Lysophospholipase L1 (2-acylglycerophosphotidate, n-C18:0) (periplasm), EC 3.1.1.5
   1-octadecanoyl-sn-glycerol 3-phosphate + H2O => Glycerol 3-phosphate + H+ + Octadecanoate (n-C18:0)  (periplasm)
   Genes: WP_068446117.1

185. Phospholipase A1 (phosphatidylglycerol, n-C18:0) (periplasm)
   H2O + Phosphatidylglycerol (dioctadecanoyl, n-C18:0) => 2-Acyl-sn-glycero-3-phosphoglycerol (n-C18:0) + H+ + Octadecanoate (n-C18:0)  (periplasm)
   Genes: WP_068439802.1

186. Phospholipase A2 (phosphatidylglycerol, n-C18:0) (periplasm)
   H2O + Phosphatidylglycerol (dioctadecanoyl, n-C18:0) => 1-Acyl-sn-glycero-3-phosphoglycerol (n-C18:0) + H+ + Octadecanoate (n-C18:0)  (periplasm)
   Genes: WP_068439802.1

187. Lysophospholipase L1 (2-acylglycerophosphoglycerol, n-C18:0) (periplasm)
   1-Acyl-sn-glycero-3-phosphoglycerol (n-C18:0) + H2O => Glycerophosphoglycerol + H+ + Octadecanoate (n-C18:0)  (periplasm)
   Genes: WP_068446117.1

188. Cardiolipin synthase (periplasmic, n-C18:1)
   2 Phosphatidylglycerol (dioctadec-11-enoyl, n-C18:1) <=> Cardiolipin (tetraoctadec-11-enoyl, n-C18:1) + Glycerol  (periplasm)
   Genes: WP_068444169.1

189. Cardiolipin hydrolase (periplasm, n-C18:1)
   Cardiolipin (tetraoctadec-11-enoyl, n-C18:1) + H2O => H+ + 1,2-dioctadec-11-enoyl-sn-glycerol 3-phosphate + Phosphatidylglycerol (dioctadec-11-enoyl, n-C18:1)  (periplasm)

190. Phosphatidate phosphatase (periplasmic, n-C18:1)
   H2O + 1,2-dioctadec-11-enoyl-sn-glycerol 3-phosphate => 1,2-Diacyl-sn-glycerol (dioctadec-11-enoyl, n-C18:1) + Phosphate  (periplasm)
   Genes: WP_068444078.1

191. Phospholipase A1 (phosphatidate, n-C18:1) (periplasm)
   H2O + 1,2-dioctadec-11-enoyl-sn-glycerol 3-phosphate => 2-octadec-11-enoyl-sn-glycerol 3-phosphate + Octadecenoate (n-C18:1)  (periplasm)
   Genes: WP_068439802.1

192. Phospholipase A2 (phosphatidate, n-C18:1) (periplasm)
   H2O + 1,2-dioctadec-11-enoyl-sn-glycerol 3-phosphate => 1-octadec-11-enoyl-sn-glycerol 3-phosphate + H+ + Octadecenoate (n-C18:1)  (periplasm)
   Genes: WP_068439802.1

193. Lysophospholipase L1 (2-acylglycerophosphotidate, n-C18:1) (periplasm)
   1-octadec-11-enoyl-sn-glycerol 3-phosphate + H2O => Glycerol 3-phosphate + H+ + Octadecenoate (n-C18:1)  (periplasm)
   Genes: WP_068446117.1

194. Phospholipase A1 (phosphatidylglycerol, n-C18:1) (periplasm)
   H2O + Phosphatidylglycerol (dioctadec-11-enoyl, n-C18:1) => 2-Acyl-sn-glycero-3-phosphoglycerol (n-C18:1) + H+ + Octadecenoate (n-C18:1)  (periplasm)
   Genes: WP_068439802.1

195. Phospholipase A2 (phosphatidylglycerol, n-C18:1) (periplasm)
   H2O + Phosphatidylglycerol (dioctadec-11-enoyl, n-C18:1) => 1-Acyl-sn-glycero-3-phosphoglycerol (n-C18:1) + H+ + Octadecenoate (n-C18:1)  (periplasm)
   Genes: WP_068439802.1

196. Lysophospholipase L1 (2-acylglycerophosphoglycerol, n-C18:1) (periplasm)
   1-Acyl-sn-glycero-3-phosphoglycerol (n-C18:1) + H2O => Glycerophosphoglycerol + H+ + Octadecenoate (n-C18:1)  (periplasm)
   Genes: WP_068446117.1

197. Phosphatidylglycerol phosphate phosphatase (periplasm, n-C14:0)
   H2O + Phosphatidylglycerophosphate (ditetradecanoyl, n-C14:0) => Phosphatidylglycerol (ditetradecanoyl, n-C14:0) + Phosphate  (periplasm)
   Genes: WP_068439287.1 or WP_068444078.1

198. Phosphatidylglycerol phosphate phosphatase (periplasm, n-C14:1)
   H2O + Phosphatidylglycerophosphate (ditetradec-7-enoyl, n-C14:1) => Phosphatidylglycerol (ditetradec-7-enoyl, n-C14:1) + Phosphate  (periplasm)
   Genes: WP_068439287.1 or WP_068444078.1

199. Phosphatidylglycerol phosphate phosphatase (periplasm, n-C16:0), EC 3.1.3.27
   H2O + Phosphatidylglycerophosphate (dihexadecanoyl, n-C16:0) => Phosphatidylglycerol (dihexadecanoyl, n-C16:0) + Phosphate  (periplasm)
   Genes: WP_068439287.1 or WP_068444078.1

200. Phosphatidylglycerol phosphate phosphatase (periplasm, n-C16:1), EC 3.1.3.27
   H2O + Phosphatidylglycerophosphate (dihexadec-9-enoyl, n-C16:1) => Phosphatidylglycerol (dihexadec-9-enoyl, n-C16:1) + Phosphate  (periplasm)
   Genes: WP_068439287.1 or WP_068444078.1

201. Phosphatidylglycerol phosphate phosphatase (periplasm, n-C18:0), EC 3.1.3.27
   H2O + Phosphatidylglycerophosphate (dioctadecanoyl, n-C18:0) => Phosphatidylglycerol (dioctadecanoyl, n-C18:0) + Phosphate  (periplasm)
   Genes: WP_068439287.1 or WP_068444078.1

202. Phosphatidylglycerol phosphate phosphatase (periplasm, n-C18:1), EC 3.1.3.27
   H2O + Phosphatidylglycerophosphate (dioctadec-11-enoyl, n-C18:1) => Phosphatidylglycerol (dioctadec-11-enoyl, n-C18:1) + Phosphate  (periplasm)
   Genes: WP_068439287.1 or WP_068444078.1

203. Phospholipase A1 (phosphatidylethanolamine, n-C12:0) (periplasm)
   H2O + Phosphatidylethanolamine (didodecanoyl, n-C12:0) => 2-Acyl-sn-glycero-3-phosphoethanolamine (n-C12:0) + Dodecanoate (n-C12:0) + H+  (periplasm)
   Genes: WP_068439802.1

204. Phospholipase A1 (phosphatidylethanolamine, n-C14:0) (periplasm)
   H2O + Phosphatidylethanolamine (ditetradecanoyl, n-C14:0) => 2-Acyl-sn-glycero-3-phosphoethanolamine (n-C14:0) + H+ + Tetradecanoate (n-C14:0)  (periplasm)
   Genes: WP_068439802.1

205. Phospholipase A1 (phosphatidylethanolamine, n-C14:1) (periplasm)
   H2O + Phosphatidylethanolamine (ditetradec-7-enoyl, n-C14:1) => 2-Acyl-sn-glycero-3-phosphoethanolamine (n-C14:1) + H+ + Tetradecenoate (n-C14:1)  (periplasm)
   Genes: WP_068439802.1

206. Phospholipase A1 (phosphatidylethanolamine, n-C16:0) (periplasm), EC 3.1.1.32
   H2O + Phosphatidylethanolamine (dihexadecanoyl, n-C16:0) => 2-Acyl-sn-glycero-3-phosphoethanolamine (n-C16:0) + H+ + Hexadecanoate (n-C16:0)  (periplasm)
   Genes: WP_068439802.1

207. Phospholipase A1 (phosphatidylethanolamine, n-C16:1) (periplasm)
   H2O + Phosphatidylethanolamine (dihexadec-9enoyl, n-C16:1) => 2-Acyl-sn-glycero-3-phosphoethanolamine (n-C16:1) + H+ + Hexadecenoate (n-C16:1)  (periplasm)
   Genes: WP_068439802.1

208. Phospholipase A1 (phosphatidylethanolamine, n-C18:0) (periplasm), EC 3.1.1.32
   H2O + Phosphatidylethanolamine (dioctadecanoyl, n-C18:0) => 2-Acyl-sn-glycero-3-phosphoethanolamine (n-C18:0) + H+ + Octadecanoate (n-C18:0)  (periplasm)
   Genes: WP_068439802.1

209. Phospholipase A1 (phosphatidylethanolamine, n-C18:1) (periplasm)
   H2O + Phosphatidylethanolamine (dioctadec-11-enoyl, n-C18:1) => 2-Acyl-sn-glycero-3-phosphoethanolamine (n-C18:1) + H+ + Octadecenoate (n-C18:1)  (periplasm)
   Genes: WP_068439802.1

210. Phospholipase A2 (phosphatidylethanolamine, n-C12:0) (periplasm)
   H2O + Phosphatidylethanolamine (didodecanoyl, n-C12:0) => 1-Acyl-sn-glycero-3-phosphoethanolamine (n-C12:0) + Dodecanoate (n-C12:0) + H+  (periplasm)
   Genes: WP_068439802.1

211. Lysophospholipase L1 (2-acylglycerophosphoethanolamine, n-C12:0) (periplasm)
   1-Acyl-sn-glycero-3-phosphoethanolamine (n-C12:0) + H2O => Dodecanoate (n-C12:0) + Sn-Glycero-3-phosphoethanolamine + H+  (periplasm)
   Genes: WP_068446117.1

212. Glycerophosphodiester phosphodiesterase (Glycerophosphoethanolamine), EC 3.1.4.46
   Sn-Glycero-3-phosphoethanolamine + H2O => Ethanolamine + Glycerol 3-phosphate + H+  (periplasm)
   Genes: WP_068440637.1

213. Phospholipase A2 (phosphatidylethanolamine, n-C14:0) (periplasm)
   H2O + Phosphatidylethanolamine (ditetradecanoyl, n-C14:0) => 1-Acyl-sn-glycero-3-phosphoethanolamine (n-C14:0) + H+ + Tetradecanoate (n-C14:0)  (periplasm)
   Genes: WP_068439802.1

214. Lysophospholipase L1 (2-acylglycerophosphoethanolamine, n-C14:0) (periplasm)
   1-Acyl-sn-glycero-3-phosphoethanolamine (n-C14:0) + H2O => Sn-Glycero-3-phosphoethanolamine + H+ + Tetradecanoate (n-C14:0)  (periplasm)
   Genes: WP_068446117.1

215. Phospholipase A2 (phosphatidylethanolamine, n-C14:1) (periplasm)
   H2O + Phosphatidylethanolamine (ditetradec-7-enoyl, n-C14:1) => 1-Acyl-sn-glycero-3-phosphoethanolamine (n-C14:1) + H+ + Tetradecenoate (n-C14:1)  (periplasm)
   Genes: WP_068439802.1

216. Lysophospholipase L1 (2-acylglycerophosphoethanolamine, n-C14:1) (periplasm)
   1-Acyl-sn-glycero-3-phosphoethanolamine (n-C14:1) + H2O => Sn-Glycero-3-phosphoethanolamine + H+ + Tetradecenoate (n-C14:1)  (periplasm)
   Genes: WP_068446117.1

217. Phospholipase A2 (phosphatidylethanolamine, n-C16:0) (periplasm)
   H2O + Phosphatidylethanolamine (dihexadecanoyl, n-C16:0) => 1-Acyl-sn-glycero-3-phosphoethanolamine (n-C16:0) + H+ + Hexadecanoate (n-C16:0)  (periplasm)
   Genes: WP_068439802.1

218. Lysophospholipase L1 (2-acylglycerophosphoethanolamine, n-C16:0) (periplasm)
   1-Acyl-sn-glycero-3-phosphoethanolamine (n-C16:0) + H2O => Sn-Glycero-3-phosphoethanolamine + H+ + Hexadecanoate (n-C16:0)  (periplasm)
   Genes: WP_068446117.1

219. Phospholipase A2 (phosphatidylethanolamine, n-C16:1) (periplasm)
   H2O + Phosphatidylethanolamine (dihexadec-9enoyl, n-C16:1) => 1-Acyl-sn-glycero-3-phosphoethanolamine (n-C16:1) + H+ + Hexadecenoate (n-C16:1)  (periplasm)
   Genes: WP_068439802.1

220. Lysophospholipase L1 (2-acylglycerophosphoethanolamine, n-C16:1) (periplasm)
   1-Acyl-sn-glycero-3-phosphoethanolamine (n-C16:1) + H2O => Sn-Glycero-3-phosphoethanolamine + H+ + Hexadecenoate (n-C16:1)  (periplasm)
   Genes: WP_068446117.1

221. Phospholipase A2 (phosphatidylethanolamine, n-C18:0) (periplasm)
   H2O + Phosphatidylethanolamine (dioctadecanoyl, n-C18:0) => 1-Acyl-sn-glycero-3-phosphoethanolamine (n-C18:0) + H+ + Octadecanoate (n-C18:0)  (periplasm)
   Genes: WP_068439802.1

222. Lysophospholipase L1 (2-acylglycerophosphoethanolamine, n-C18:0) (periplasm)
   1-Acyl-sn-glycero-3-phosphoethanolamine (n-C18:0) + H2O => Sn-Glycero-3-phosphoethanolamine + H+ + Octadecanoate (n-C18:0)  (periplasm)
   Genes: WP_068446117.1

223. Phospholipase A2 (phosphatidylethanolamine, n-C18:1) (periplasm)
   H2O + Phosphatidylethanolamine (dioctadec-11-enoyl, n-C18:1) => 1-Acyl-sn-glycero-3-phosphoethanolamine (n-C18:1) + H+ + Octadecenoate (n-C18:1)  (periplasm)
   Genes: WP_068439802.1

224. Lysophospholipase L1 (2-acylglycerophosphoethanolamine, n-C18:1) (periplasm)
   1-Acyl-sn-glycero-3-phosphoethanolamine (n-C18:1) + H2O => Sn-Glycero-3-phosphoethanolamine + H+ + Octadecenoate (n-C18:1)  (periplasm)
   Genes: WP_068446117.1